MapMan bin: Protein modification > dephosphorylation > serine/threonine protein phosphatase superfamily > PPP Fe-Zn-dependent phosphatase families > PP4 phosphatase complex
Species: Chondrus crispus
Database: MapMan bin assignment (Mercator4 X4, Ensembl Plants 39)
Identifier: 18.10.1.1.3
Parent bin: Protein modification > dephosphorylation > serine/threonine protein phosphatase superfamily > PPP Fe-Zn-dependent phosphatase families
Child terms with annotated genes: Protein modification > dephosphorylation > serine/threonine protein phosphatase superfamily > PPP Fe-Zn-dependent phosphatase families > PP4 phosphatase complex > catalytic component (PP4c) (1)

Protein modification > dephosphorylation > serine/threonine protein phosphatase superfamily > PPP Fe-Zn-dependent phosphatase families > PP4 phosphatase complex > catalytic component (PP4c) (1):
- CHC_T00008536001 (probable serine/threonine protein phosphatase)
